Pathway: Glycine, serine and threonine metabolism - Limnospira platensis
KEGG pathway arp00260
Organism: Limnospira platensis (Prokaryotes > Bacteria > Cyanobacteriota > Limnospira)
Projected from a reference pathway through KEGG orthologs, so not all of it need apply to this organism.
Class: Metabolism > Amino acid metabolism

Serine is derived from 3-phospho-D-glycerate, an intermediate of glycolysis, and glycine is derived from serine. Threonine is an essential amino acid, which animals cannot synthesize. In bacteria and plants, threonine is derived from aspartate.

Threonine biosynthesis, aspartate => homoserine => threonine (module M00018, complete in this genome):
1. L-Aspartate => 4-Phospho-L-aspartate. ATP + L-Aspartate <=> ADP + 4-Phospho-L-aspartate (R00480, EC 2.7.2.4). Catalysed by aspartate kinase: lysC (NIES39_H00140).
2. 4-Phospho-L-aspartate => L-Aspartate 4-semialdehyde. L-Aspartate 4-semialdehyde + Orthophosphate + NADP+ <=> 4-Phospho-L-aspartate + NADPH + H+ (R02291, EC 1.2.1.11). Catalysed by aspartate-semialdehyde dehydrogenase: asd (NIES39_L00080).
3. L-Aspartate 4-semialdehyde <=> L-Homoserine. L-Homoserine + NAD+ <=> L-Aspartate 4-semialdehyde + NADH + H+ (R01773, EC 1.1.1.3). Catalysed by homoserine dehydrogenase: thrA (NIES39_D00010). Alternatively: L-Homoserine + NADP+ <=> L-Aspartate 4-semialdehyde + NADPH + H+ (R01775, EC 1.1.1.3). Catalysed by homoserine dehydrogenase: thrA.
4. L-Homoserine => O-Phospho-L-homoserine. ATP + L-Homoserine <=> ADP + O-Phospho-L-homoserine (R01771, EC 2.7.1.39). Catalysed by homoserine kinase: thrB (NIES39_Q00490).
5. O-Phospho-L-homoserine => L-Threonine. O-Phospho-L-homoserine + H2O <=> L-Threonine + Orthophosphate (R01466, EC 4.2.3.1). Catalysed by threonine synthase: thrC (NIES39_A06570), thrC (NIES39_D00300).

Glycine cleavage system (module M00621, complete in this genome):
1. Glycine + Lipoylprotein <=> [Protein]-S8-aminomethyldihydrolipoyllysine + CO2 (R03425, EC 1.4.4.2). Catalysed by glycine cleavage system P protein (glycine dehydrogenase): gcvP (NIES39_A03590).
2. [Protein]-S8-aminomethyldihydrolipoyllysine + Tetrahydrofolate <=> Dihydrolipoylprotein + 5,10-Methylenetetrahydrofolate + Ammonia (R04125, EC 2.1.2.10). Catalysed by glycine cleavage system T protein (aminomethyltransferase): gcvT (NIES39_R00160).
3. Dihydrolipoylprotein => Lipoylprotein. Dihydrolipoylprotein + NAD+ <=> Lipoylprotein + NADH + H+ (R03815, EC 1.8.1.4). Catalysed by dihydrolipoyl dehydrogenase: lpdA (NIES39_C03380).
4. From the substrate of step 2: Glycine + Tetrahydrofolate => Ammonia + 5,10-Methylenetetrahydrofolate. Glycine + Tetrahydrofolate + NAD+ <=> 5,10-Methylenetetrahydrofolate + Ammonia + CO2 + NADH + H+ (R01221, EC 1.4.1.27). Catalysed by glycine cleavage system P protein (glycine dehydrogenase): gcvP; dihydrolipoyl dehydrogenase: lpdA; glycine cleavage system T protein (aminomethyltransferase): gcvT; glycine cleavage system H protein: gcvH (NIES39_D05880).

Further reactions:
- Glycine <=> L-Serine. 5,10-Methylenetetrahydrofolate + Glycine + H2O <=> Tetrahydrofolate + L-Serine (R00945, EC 2.1.2.1). Catalysed by glycine hydroxymethyltransferase: glyA (NIES39_L06330).
- L-Serine => Pyruvate. L-Serine <=> Pyruvate + Ammonia (R00220, EC 4.3.1.19). Catalysed by threonine dehydratase: ilvA (NIES39_L05660).
- 3-Phospho-D-glycerate <=> 3-Phosphonooxypyruvate. 3-Phospho-D-glycerate + NAD+ <=> 3-Phosphonooxypyruvate + NADH + H+ (R01513, EC 1.1.1.95). Catalysed by D-3-phosphoglycerate dehydrogenase / 2-oxoglutarate reductase: serA (NIES39_K02580).
- L-Threonine => 2-Oxobutanoate. L-Threonine <=> 2-Oxobutanoate + Ammonia (R00996, EC 4.3.1.19). Catalysed by threonine dehydratase: ilvA.
- L-Serine => L-Tryptophan. L-Serine + Indoleglycerol phosphate <=> L-Tryptophan + D-Glyceraldehyde 3-phosphate + H2O (R02722, EC 4.2.1.20). Catalysed by tryptophan synthase alpha chain: trpA (NIES39_F00460); tryptophan synthase beta chain: trpB (NIES39_O06170).
- D-Glycerate => 3-Phospho-D-glycerate. ATP + D-Glycerate <=> ADP + 3-Phospho-D-glycerate (R01514, EC 2.7.1.31). Catalysed by D-glycerate 3-kinase: NIES39_C02450.
- 2-Phospho-D-glycerate <=> 3-Phospho-D-glycerate (R01518, EC 5.4.2.12). Catalysed by 2,3-bisphosphoglycerate-independent phosphoglycerate mutase: NIES39_B01040.

Compounds on the reference map, across all species:
CO2; Ammonia; Pyruvate; Glycine; Glyoxylate; L-Aspartate; L-Serine; L-Tryptophan; L-Cysteine; Tetrahydrofolate; 2-Oxobutanoate; Choline; 5,10-Methylenetetrahydrofolate; Hydroxypyruvate; L-Threonine; 3-Phospho-D-glycerate; Sarcosine; D-Glycerate; L-Homoserine; Creatine; 5-Aminolevulinate; L-Aspartate 4-semialdehyde; Methylglyoxal; Betaine aldehyde; Guanidinoacetate; 2-Phospho-D-glycerate; Betaine; D-Serine; 1,3-Diaminopropane; O-Phospho-L-serine; N,N-Dimethylglycine; O-Phospho-L-homoserine; [Protein]-S8-aminomethyldihydrolipoyllysine; Aminoacetone; Lipoylprotein; L-Cystathionine; Phosphatidylserine; Dihydrolipoylprotein; 4-Phospho-L-aspartate; (R)-1-Aminopropan-2-ol; 3-Phosphonooxypyruvate; L-2,4-Diaminobutanoate; L-2-Amino-3-oxobutanoic acid; L-Allothreonine; Ectoine; N(gamma)-Acetyldiaminobutyrate; 5-Hydroxyectoine; N(alpha)-Acetyl-L-2,4-diaminobutyrate

Modules complete in this genome:
- Threonine biosynthesis, aspartate => homoserine => threonine (M00018)
- Glycine cleavage system (M00621)

Related pathways:
- Glycolysis / Gluconeogenesis; Citrate cycle (TCA cycle); Purine metabolism; Alanine, aspartate and glutamate metabolism; Cysteine and methionine metabolism; Valine, leucine and isoleucine biosynthesis; Lysine biosynthesis; Arginine and proline metabolism; Cyanoamino acid metabolism; D-Amino acid metabolism; Glycerophospholipid metabolism; Sphingolipid metabolism; Pyruvate metabolism; Glyoxylate and dicarboxylate metabolism; Propanoate metabolism; Methane metabolism; Porphyrin metabolism; Sulfur metabolism
